MapMan bin: Multi-process regulation > phosphatidylinositol and inositol phosphate system > biosynthesis > phosphatidylinositol kinase activities > phosphatidylinositol 4-kinase activities > phosphatidylinositol 4-kinase (PI4K-gamma)
Species: Arabidopsis thaliana
Database: MapMan bin assignment (PLAZA 5.0)
Identifier: 27.5.1.4.2.3
Parent bin: Multi-process regulation > phosphatidylinositol and inositol phosphate system > biosynthesis > phosphatidylinositol kinase activities > phosphatidylinositol 4-kinase activities

Genes assigned to this bin (7):
AT1G13640, PI4K GAMMA 1, AT1G26270, AT5G24240, PI4K GAMMA 4, AT3G56600, PI4K GAMMA 7
